Organism: Allosphingorhabdus lutea. Proteins placed by automatic annotation (unreviewed entries).

Member: L-erythrulose-1-phosphate isomerase (EC 5.3.1.33). Genes: tpiA (LPB140_07260, A0A1L3JBU4)
  L-erythrulose 1-phosphate = D-erythrulose 4-phosphate [RHEA:49588]

Pathway: erythritol degradation (carbohydrate metabolism) in Allosphingorhabdus lutea.
